EMBL GEMs Sulfitobacter mediterraneus KCTC 32188: Inorganic Ion Transport and Metabolism
Organism: Sulfitobacter mediterraneus KCTC 32188
25 reactions and 22 genes.
The model file names no subsystems; reactions are grouped by the subsystem or pathway that their identifiers have in BiGG, VMH, KEGG or MetaCyc, so a group may be only a fragment of its pathway.

1. Calcium / sodium antiporter (1:1) (CAt6pp)
   Calcium [cytosol] + Sodium [periplasm] <-> Sodium [cytosol] + Calcium [periplasm]
   Genes: WP_037910003.1

2. Cadmium (+2) transport in via permease (no H+) (CD2tpp)
   Cadmium [periplasm] -> Cadmium [cytosol]

3. Chloride transport out via proton antiport (2:1) (periplasm) (CLt3_2pp)
   H+ [cytosol] + 2 Chloride [periplasm] -> 2 Chloride [cytosol] + H+ [periplasm]

4. Cuprous Oxidase (Cu+1) (CU1Opp), EC 1.16.3
   4 Cu+ + 4 H+ + O2 -> 4 Cu2+ + 2 H2O  (periplasm)
   Genes: WP_025049886.1

5. Copper (Cu+2) ABC transporter (periplasm) (CU2abcpp), EC 3.6.3.4
   ATP [cytosol] + Cu2+ [cytosol] + H2O [cytosol] -> ADP [cytosol] + H+ [cytosol] + Phosphate [cytosol] + Cu2+ [periplasm]
   Genes: WP_025048618.1

6. Enterochelin Esterase (ENTERES), EC 3.1.1
   Enterochelin + 3 H2O -> 3 2,3-dihydroxybenzoylserine + 3 H+  (cytosol)

7. FMNH2-dependent monooxygenase (methanesulfonate) (FDMO2), EC 1.14.14.5
   Reduced FMN + Methanesulfonate + O2 -> Formaldehyde + FMN + H+ + H2O + Sulfite  (cytosol)

8. FMNH2-dependent monooxygenase (ethanesulfonate) (FDMO3)
   Ethanesulfonate + Reduced FMN + O2 -> Acetaldehyde + FMN + H+ + H2O + Sulfite  (cytosol)

9. Enterochelin transport (secretion periplasm) (FEENTERtex)
   Enterochelin [periplasm] + H+ [periplasm] -> H+ [cytosol] + Enterochelin [extracellular space]
   Genes: WP_025046674.1

10. Ferroxidase (FEROpp), EC 1.16.3.1
   4 Fe2+ + 4 H+ + O2 -> 4 Fe3+ + 2 H2O  (periplasm)
   Genes: WP_025049886.1

11. Iron (III) transport via ABC system (periplasm to cytoplasm) (FE3abcpp), EC 3.6.3.30
   ATP [cytosol] + H2O [cytosol] + Fe3+ [periplasm] -> ADP [cytosol] + Fe3+ [cytosol] + H+ [cytosol] + Phosphate [cytosol]
   Genes: WP_025048968.1 and WP_025049493.1 and WP_025049495.1

12. Magnesium (Mg+2) ABC transporter (ubtake, periplasm) (MG2uabcpp), EC 3.6.3.2
   ATP [cytosol] + H2O [cytosol] + Magnesium [periplasm] -> ADP [cytosol] + H+ [cytosol] + Magnesium [cytosol] + Phosphate [cytosol]
   Genes: WP_037918703.1

13. Molybdate transport via ABC system (periplasm) (MOBDabcpp), EC 3.6.3.29
   ATP [cytosol] + H2O [cytosol] + Molybdate [periplasm] -> ADP [cytosol] + H+ [cytosol] + Molybdate [cytosol] + Phosphate [cytosol]
   Genes: WP_025046409.1 and WP_025046410.1 and WP_025046411.1

14. Sodium transport out via proton antiport (cytoplasm to periplasm) (NAt3pp)
   Sodium [cytosol] + H+ [periplasm] -> H+ [cytosol] + Sodium [periplasm]
   Genes: WP_025046241.1 or WP_025047734.1

15. Ammonia reversible transport (periplasm) (NH4tpp)
   Ammonium [periplasm] <-> Ammonium [cytosol]
   Genes: WP_025046193.1 (can also be spontaneous)

16. O2 transport via diffusion (periplasm) (O2tpp)
   O2 [periplasm] <-> O2 [cytosol]
   Genes: none (spontaneous)

17. Salmochelin S4 Fe III transport via ABC system periplasm (SALCHS4FEabcpp)
   ATP [cytosol] + H2O [cytosol] + Salmochelin-S4-Fe-III [periplasm] -> ADP [cytosol] + H+ [cytosol] + Phosphate [cytosol] + Salmochelin-S4-Fe-III [cytosol]

18. Salmochelin S4 Fe III reduction Fe III unloading (SALCHS4FER2)
   Reduced FMN + 2 Salmochelin-S4-Fe-III -> 2 Fe2+ + FMN + 2 H+ + 2 Salmochelin-S4  (cytosol)

19. Salmochelin S4 transport secretion periplasm (SALCHS4tex)
   H+ [periplasm] + Salmochelin-S4 [periplasm] -> H+ [cytosol] + Salmochelin-S4 [extracellular space]

20. Sulfate transport via ABC system (periplasm) (SULabcpp), EC 3.6.3.25
   ATP [cytosol] + H2O [cytosol] + Sulfate [periplasm] -> ADP [cytosol] + H+ [cytosol] + Phosphate [cytosol] + Sulfate [cytosol]
   Genes: WP_025046409.1 and WP_025046410.1 and WP_025046411.1

21. Zinc (Zn+2) transport via ABC system (periplasm) (ZNabcpp), EC 3.6.3.5
   ATP [cytosol] + H2O [cytosol] + Zinc [periplasm] -> ADP [cytosol] + H+ [cytosol] + Phosphate [cytosol] + Zinc [cytosol]
   Genes: WP_025048388.1 and WP_025048390.1 and WP_025048391.1

22. Potassium transport in via proton symport (periplasm) (Kt2pp)
   H+ [periplasm] + Potassium [periplasm] -> H+ [cytosol] + Potassium [cytosol]
   Genes: WP_025046203.1 or (WP_025046203.1 and WP_025048807.1)

23. Potassium transport out via proton antiport (periplasm) (Kt3pp)
   Potassium [cytosol] + H+ [periplasm] -> H+ [cytosol] + Potassium [periplasm]
   Genes: WP_025046806.1 or WP_025047734.1

24. Nitrite transport in via proton symport, reversible (periplasm) (NO2t2rpp)
   H+ [periplasm] + Nitrite [periplasm] <-> H+ [cytosol] + Nitrite [cytosol]
   Genes: WP_025049230.1

25. Nitrate transport in via nitrite antiport (periplasm) (NO3t7pp)
   Nitrite [cytosol] + Nitrate [periplasm] -> Nitrate [cytosol] + Nitrite [periplasm]
   Genes: WP_025048006.1

Genes: WP_037910003.1, WP_025049886.1, WP_025048618.1, WP_025048968.1, WP_025049493.1, WP_025049495.1, WP_025046674.1, WP_025046203.1, WP_025048807.1, WP_025046806.1, WP_025047734.1, WP_037918703.1, WP_025046409.1, WP_025046410.1, WP_025046411.1, WP_025046241.1, WP_025046193.1, WP_025049230.1, WP_025048006.1, WP_025048388.1, WP_025048390.1, WP_025048391.1